S-adenosyl-L-methionine biosynthesis in Isosphaera pallida ATCC 43644

Class: Amino-acid biosynthesis. Proteins placed by automatic annotation (unreviewed entries).

Sub-pathway: S-adenosyl-L-methionine from L-methionine
Step 1 of 1: methionine adenosyltransferase (EC 2.5.1.6). Genes: metK (Isop_0101, E8R5F7)
  L-methionine + ATP + H2O = S-adenosyl-L-methionine + phosphate + diphosphate [RHEA:21080]
